hydromorphone pharmacodynamics pathway
Sus scrofa, Rat Genome Database Pathway Ontology annotations

The pathway of hydromorphone-target interaction and of the biochemical or physiological responses to drug. The drug is a mu-receptor agonist whose major effects are on the central nervous system and gastrointestinal tract. Genetic variations can cause differences in the response of the organism to the drug.

Identifier: PW:0002449
Parent terms: is a hydromorphone drug pathway
Evidence codes: ISO sequence orthology

Genes annotated directly: ISO from SMPDB (30):
ADRA1A ATP1A1 ATP1A2 ATP1A3 ATP1A4 ATP1B1 ATP1B2 ATP1B3 ATP1B4 CACNA1A CACNA2D2 CACNB1 CHRNA4 CHRNB2 DRD1 FXYD2 GRIN1 GRIN2A GRIN3A HTR1A KCND2 KCNIP2 OPRM1 PCSK2 POMC
SCN10A SCN1B SLC6A2 SLC6A3 SLC6A4
